Citrate cycle (TCA cycle) - Nitrobacter vulgaris MLSD-S22
KEGG pathway nvb00020
Organism: Nitrobacter vulgaris MLSD-S22
Genes are placed on KEGG's reference pathway by orthology. The organism may not use every step.
Only part of this genome's gene assignments is listed here.
Class: Metabolism > Carbohydrate metabolism

[Reactions]
[Dihydrolipoyllysine-residue succinyltransferase] S-succinyldihydrolipoyllysine <=> Succinyl-CoA + Enzyme N6-(dihydrolipoyl)lysine. Succinyl-CoA + Enzyme N6-(dihydrolipoyl)lysine <=> CoA + [Dihydrolipoyllysine-residue succinyltransferase] S-succinyldihydrolipoyllysine (R02570, EC 2.3.1.61). Catalysed by 2-oxoglutarate dehydrogenase E2 component (dihydrolipoamide succinyltransferase): odhB (ACS5HD_06875).
Enzyme N6-(dihydrolipoyl)lysine <=> Enzyme N6-(lipoyl)lysine. Enzyme N6-(dihydrolipoyl)lysine + NAD+ <=> Enzyme N6-(lipoyl)lysine + NADH + H+ (R07618, EC 1.8.1.4). Catalysed by dihydrolipoyl dehydrogenase: lpdA (ACS5HD_06865), lpdA (ACS5HD_14860).
Succinyl-CoA <=> Succinate. ATP + Succinate + CoA <=> ADP + Orthophosphate + Succinyl-CoA (R00405, EC 6.2.1.5). Catalysed by succinyl-CoA synthetase alpha subunit: sucD (ACS5HD_06885); succinyl-CoA synthetase beta subunit: sucC (ACS5HD_06890).
